One subsystem of AGORA 1.03 Staphylococcus caprae C87, a genome-scale metabolic model of Staphylococcus caprae C87: 25 reactions and 16 genes.

- 2 ATP + L-glutamine + H2O + Bicarbonate → 2 ADP + Carbamoyl phosphate + L-glutamate(1-) + 2 H+ + phosphate in the cytosol. Carbamoyl-Phosphate Synthase (Glutamine-Hydrolysing) (EC 6.3.5.5), encoded by 435838.3.peg.680 or 435838.3.peg.681.
- L-aspartate(1-) + Carbamoyl phosphate → N-Carbamoyl-L-aspartate + H+ + phosphate in the cytosol. aspartate carbamoyltransferase (EC 2.1.3.2), encoded by 435838.3.peg.2260 or 435838.3.peg.678.
- (S)-dihydroorotate + H2O ⇌ N-Carbamoyl-L-aspartate + H+ in the cytosol. Dihydroorotase (EC 3.5.2.3), encoded by 435838.3.peg.679.
- ATP + L-glutamine + H2O + UTP → ADP + CTP + L-glutamate(1-) + 2 H+ + phosphate in the cytosol. CTP Synthase (Glutamine) (EC 6.3.4.2), encoded by 435838.3.peg.1504.
- (S)-dihydroorotate + Ubiquinone-8 → Orotate + Ubiquinol-8 in the cytosol. dihydoorotic acid dehydrogenase (quinone8), encoded by g.1456.peg.1324.
- Orotate + 5-Phospho-alpha-D-ribose 1-diphosphate → Orotidine 5-phosphate + Diphosphate in the cytosol. Orotidine-5-phosphate pyrophosphate phosphoribosyltransferase, encoded by 435838.3.peg.683.
- H+ + Orotidine 5-phosphate → CO2 + UMP in the cytosol. Orotidine-5-Phosphate Decarboxylase (EC 4.1.1.23), encoded by 435838.3.peg.682.
- (S)-dihydroorotate + Menaquinone 8 → Menaquinol 8 + Orotate in the cytosol. dihydroorotic acid (menaquinone-8), encoded by g.1456.peg.1324.
- (S)-dihydroorotate + Fumarate → Orotate + Succinate in the cytosol. Fumarate dependent DHORD (EC 1.3.98.1), encoded by 435838.3.peg.2138.
- GTP + Thymidine → dTMP + GDP + H+ in the cytosol. thymidine kinase GTPThymidine, no gene assigned.
- ATP + Uridine → ADP + H+ + UMP in the cytosol. Uridine Kinase (ATP:Uridine) (EC 2.7.1.213, 2.7.1.48), encoded by g.1456.peg.873.
- Cytidine + dCTP → CMP + dCDP + H+ in the cytosol. cytidine kinase (dCTP:Cytidine), encoded by g.1456.peg.873.
- Cytidine + dUTP → CMP + dUDP + H+ in the cytosol. cytidine kinase (dUTP:Cytidine), encoded by g.1456.peg.873.
- Cytidine + dATP → CMP + dADP + H+ in the cytosol. cytidine kinase (dATP:Cytidine), encoded by g.1456.peg.873.
- Cytidine + dGTP → CMP + dGDP + H+ in the cytosol. cytidine kinase (dGTP:Cytidine), encoded by g.1456.peg.873.
- Cytidine + dTTP → CMP + dTDP + H+ in the cytosol. cytidine kinase (dTTP:Cytidine), encoded by g.1456.peg.873.
- GTP + Uridine → GDP + H+ + UMP in the cytosol. uridine kinase (GTP:Uridine) (EC 2.7.1.48), encoded by g.1456.peg.873.
- ITP(3-) + Uridine → H+ + IDP(3-) + UMP in the cytosol. Urik3 (EC 2.7.1.48), encoded by g.1456.peg.873.
- Uridine + UTP → H+ + UDP + UMP in the cytosol. uridine kinase (UTP:Uridine), encoded by g.1456.peg.873.
- dCTP + Uridine → dCDP + H+ + UMP in the cytosol. uridine kinase (dCTP:Uridine), encoded by g.1456.peg.873.
- dUTP + Uridine → dUDP + H+ + UMP in the cytosol. uridine kinase (dUTP:Uridine), encoded by g.1456.peg.873.
- dATP + Uridine → dADP + H+ + UMP in the cytosol. uridine kinase (dATP:Uridine), encoded by g.1456.peg.873.
- dGTP + Uridine → dGDP + H+ + UMP in the cytosol. uridine kinase (dGTP:Uridine), encoded by g.1456.peg.873.
- dTTP + Uridine → dTDP + H+ + UMP in the cytosol. uridine kinase (dTTP:Uridine), encoded by g.1456.peg.873.
- alpha-D-Ribose 5-phosphate + uracil ⇌ H2O + Pseudouridine 5-phosphate in the cytosol. yUMP synthetase, encoded by (g.1456.peg.376 and g.1456.peg.2352) or (g.1456.peg.441 and g.1456.peg.2116 and unknown genes and g.1456.peg.2138 and unknown gene).

Genes: 435838.3.peg.2260, 435838.3.peg.678, 435838.3.peg.680, 435838.3.peg.681, 435838.3.peg.1504, g.1456.peg.1324, 435838.3.peg.2138, 435838.3.peg.679, 435838.3.peg.682, 435838.3.peg.683, g.1456.peg.873, g.1456.peg.376, g.1456.peg.2352, g.1456.peg.441, g.1456.peg.2116, g.1456.peg.2138

Subsystem: Pyrimidine synthesis